Pathway: Lysine biosynthesis - Anaplasma phagocytophilum HZ
KEGG pathway aph00300
Organism: Anaplasma phagocytophilum HZ (Prokaryotes > Bacteria > Alphaproteobacteria > Anaplasma)
Derived from the reference map by orthology, which does not show that the pathway is active here.
Class: Metabolism > Amino acid metabolism

Reactions
- 4-Phospho-L-aspartate => L-Aspartate 4-semialdehyde. L-Aspartate 4-semialdehyde + Orthophosphate + NADP+ <=> 4-Phospho-L-aspartate + NADPH + H+ (R02291, EC 1.2.1.11). Catalysed by aspartate-semialdehyde dehydrogenase: APH_1346.
- N-Succinyl-2-L-amino-6-oxoheptanedioate <=> N-Succinyl-LL-2,6-diaminoheptanedioate. N-Succinyl-LL-2,6-diaminoheptanedioate + 2-Oxoglutarate <=> N-Succinyl-2-L-amino-6-oxoheptanedioate + L-Glutamate (R04475, EC 2.6.1.17). Catalysed by acetylornithine/N-succinyldiaminopimelate aminotransferase: argD (APH_0945).
